CTP biosynthesis via de novo pathway in Streptomyces auratus AGR0001

Class: Pyrimidine metabolism. Proteins placed by automatic annotation (unreviewed entries).

Sub-pathway: UDP from UMP (UMPK route)
Step 1 of 1: UMP kinase (EC 2.7.4.22). Genes: pyrH (SU9_025350, J1RTQ5)
  UMP + ATP = UDP + ADP [RHEA:24400]

Sub-pathway: CTP from UDP
Step 2 of 2: CTP synthase (glutamine hydrolyzing) (EC 6.3.4.2). Genes: pyrG (SU9_006765, J1RWL7)
  UTP + L-glutamine + ATP + H2O = CTP + L-glutamate + ADP + phosphate + 2 H(+) [RHEA:26426]
  L-glutamine + H2O = L-glutamate + NH4(+) [RHEA:15889]
  UTP + NH4(+) + ATP = CTP + ADP + phosphate + 2 H(+) [RHEA:16597]
